MapMan bin: Vesicle trafficking > ER export trafficking > Coat protein II (COPII) coatomer machinery > coat protein complex > Sec23/24 cargo adaptor subcomplex > component Sec24
Species: Arabidopsis thaliana
Database: MapMan bin assignment (PLAZA 5.0)
Identifier: 22.1.1.1.3.2
Parent bin: Vesicle trafficking > ER export trafficking > Coat protein II (COPII) coatomer machinery > coat protein complex > Sec23/24 cargo adaptor subcomplex

Genes assigned to this bin (3):
- CEF (uncharacterized protein)
- ERMO2 (Sec23/Sec24 protein transport family protein)
- AT4G32640 (Sec23/Sec24 protein transport family protein)
